A KEGG organism pathway
Organism: Minisyncoccus archaeiphilus (Prokaryotes > Bacteria > Bacteria incertae sedis > Minisyncoccus)
Derived from the reference map by orthology, which does not show that the pathway is active here.
Only part of this genome's gene assignments is listed here.

[Reactions]
  meso-2,6-Diaminoheptanedioate => UDP-N-acetylmuramoyl-L-alanyl-gamma-D-glutamyl-meso-2,6-diaminopimelate. ATP + UDP-N-acetylmuramoyl-L-alanyl-D-glutamate + meso-2,6-Diaminoheptanedioate <=> ADP + Orthophosphate + UDP-N-acetylmuramoyl-L-alanyl-gamma-D-glutamyl-meso-2,6-diaminopimelate (R02788, EC 6.3.2.13). Catalysed by UDP-N-acetylmuramoyl-L-alanyl-D-glutamate--2,6-diaminopimelate ligase: MNSC_10610.
  UDP-N-acetylmuramoyl-L-alanyl-gamma-D-glutamyl-meso-2,6-diaminopimelate => UDP-N-acetylmuramoyl-L-alanyl-D-glutamyl-6-carboxy-L-lysyl-D-alanyl-D-alanine. ATP + UDP-N-acetylmuramoyl-L-alanyl-gamma-D-glutamyl-meso-2,6-diaminopimelate + D-Alanyl-D-alanine <=> ADP + Orthophosphate + UDP-N-acetylmuramoyl-L-alanyl-D-glutamyl-6-carboxy-L-lysyl-D-alanyl-D-alanine (R04617, EC 6.3.2.10). Catalysed by UDP-N-acetylmuramoyl-tripeptide--D-alanyl-D-alanine ligase: MNSC_07330.

This pathway is Lysine biosynthesis - Minisyncoccus archaeiphilus.
KEGG pathway marw00300
Class: Metabolism > Amino acid metabolism
